7,8-dihydroneopterin triphosphate biosynthesis in Brevundimonas alba

Class: Cofactor biosynthesis. Proteins placed by automatic annotation (unreviewed entries).

Sub-pathway: 7,8-dihydroneopterin triphosphate from GTP
Step 1 of 1: GTP cyclohydrolase I (EC 3.5.4.16). Genes: folE (GGQ87_001646, A0A7X5YK33), folE (GGQ87_000029, A0A7X6BMT5)
  GTP + H2O = 7,8-dihydroneopterin 3'-triphosphate + formate + H(+) [RHEA:17473]
